Pathway: Purine metabolism - Hymenobacter sediminicola
KEGG pathway hsk00230
Organism: Hymenobacter sediminicola (Prokaryotes > Bacteria > Bacteroidota > Hymenobacter)
Derived from the reference map by orthology, which does not show that the pathway is active here.
Only part of this genome's gene assignments is listed here.
Class: Metabolism > Nucleotide metabolism

Guanine ribonucleotide biosynthesis, IMP => GDP,GTP (module M00050, complete in this genome):
1. IMP => Xanthosine 5'-phosphate. IMP + NAD+ + H2O <=> Xanthosine 5'-phosphate + NADH + H+ (R01130, EC 1.1.1.205). Catalysed by IMP dehydrogenase: guaB (H4317_04025).
2. Xanthosine 5'-phosphate => GMP. ATP + Xanthosine 5'-phosphate + Ammonia <=> AMP + Diphosphate + GMP (R01230, EC 6.3.5.2). Catalysed by GMP synthase (glutamine-hydrolysing): guaA (H4317_11635). Alternatively: ATP + Xanthosine 5'-phosphate + L-Glutamine + H2O <=> AMP + Diphosphate + GMP + L-Glutamate (R01231, EC 6.3.5.2). Catalysed by GMP synthase (glutamine-hydrolysing): guaA.
3. GMP <=> GDP. ATP + GMP <=> ADP + GDP (R00332, EC 2.7.4.8). Catalysed by guanylate kinase: gmk (H4317_03345).
4. GDP <=> GTP. ATP + GDP <=> ADP + GTP (R00330, EC 2.7.4.6). Catalysed by nucleoside-diphosphate kinase: H4317_16575.

Adenine ribonucleotide biosynthesis, IMP => ADP,ATP (module M00049, complete in this genome):
1. IMP => N6-(1,2-Dicarboxyethyl)-AMP. GTP + IMP + L-Aspartate <=> GDP + Orthophosphate + N6-(1,2-Dicarboxyethyl)-AMP (R01135, EC 6.3.4.4). Catalysed by adenylosuccinate synthase: H4317_06295.
2. N6-(1,2-Dicarboxyethyl)-AMP => AMP. N6-(1,2-Dicarboxyethyl)-AMP <=> Fumarate + AMP (R01083, EC 4.3.2.2). Catalysed by adenylosuccinate lyase: purB (H4317_06355).
3. AMP <=> ADP. ATP + AMP <=> 2 ADP (R00127, EC 2.7.4.3). Catalysed by adenylate kinase: H4317_15000.
4. ADP <=> ATP. ATP + NDP <=> ADP + Nucleoside triphosphate (R00331, EC 2.7.4.6). Catalysed by nucleoside-diphosphate kinase: H4317_16575.

Deoxyribonucleotide biosynthesis, ADP/GDP/CDP/UDP => dATP/dGTP/dCTP/dUTP (module M00053, complete in this genome):
1. ADP => dADP. dADP + Thioredoxin disulfide + H2O <=> Thioredoxin + ADP (R02017, EC 1.17.4.1). Catalysed by ribonucleoside-diphosphate reductase alpha chain: H4317_00930; ribonucleoside-diphosphate reductase beta chain: H4317_00935.
2. dADP <=> dATP. ATP + dADP <=> ADP + dATP (R01137, EC 2.7.4.6). Catalysed by nucleoside-diphosphate kinase: H4317_16575.
3. New starting compound: GDP => dGDP. dGDP + Thioredoxin disulfide + H2O <=> GDP + Thioredoxin (R02019, EC 1.17.4.1). Catalysed by ribonucleoside-diphosphate reductase alpha chain: H4317_00930; ribonucleoside-diphosphate reductase beta chain: H4317_00935.
4. dGDP <=> dGTP. ATP + dGDP <=> ADP + dGTP (R01857, EC 2.7.4.6). Catalysed by nucleoside-diphosphate kinase: H4317_16575.
5. New starting compound: CDP => dCDP. dCDP + Thioredoxin disulfide + H2O <=> Thioredoxin + CDP (R02024, EC 1.17.4.1). Catalysed by ribonucleoside-diphosphate reductase alpha chain: H4317_00930; ribonucleoside-diphosphate reductase beta chain: H4317_00935.
6. dCDP => dCTP. ATP + dCDP <=> ADP + dCTP (R02326, EC 2.7.4.6). Catalysed by nucleoside-diphosphate kinase: H4317_16575.
7. New starting compound: UDP => dUDP. dUDP + Thioredoxin disulfide + H2O <=> Thioredoxin + UDP (R02018, EC 1.17.4.1). Catalysed by ribonucleoside-diphosphate reductase alpha chain: H4317_00930; ribonucleoside-diphosphate reductase beta chain: H4317_00935.
8. dUDP => dUTP. ATP + dUDP <=> ADP + dUTP (R02331, EC 2.7.4.6). Catalysed by nucleoside-diphosphate kinase: H4317_16575.

Guanine ribonucleotide degradation, GMP => Urate (module M00959, complete in this genome):
1. GMP => Guanosine. GMP + H2O <=> Guanosine + Orthophosphate (R01227, EC 3.1.3.5). Catalysed by 5'-nucleotidase: H4317_05175; 5'/3'-nucleotidase: surE (H4317_10205).
2. Guanosine <=> Guanine. Guanosine + Orthophosphate <=> Guanine + alpha-D-Ribose 1-phosphate (R02147, EC 2.4.2.1). Catalysed by purine-nucleoside phosphorylase: H4317_13925.
3. Guanine => Xanthine. Guanine + H2O <=> Xanthine + Ammonia (R01676, EC 3.5.4.3). Catalysed by guanine deaminase: H4317_11505.
4. Xanthine => Urate. Xanthine + NAD+ + H2O <=> Urate + NADH + H+ (R02103, EC 1.17.1.4). Catalysed by xanthine dehydrogenase YagR molybdenum-binding subunit: H4317_07970, H4317_11430, H4317_12380; xanthine dehydrogenase YagS FAD-binding subunit: H4317_07965, H4317_11425, H4317_12385; xanthine dehydrogenase small subunit: H4317_15245; xanthine dehydrogenase large subunit: H4317_15250; xanthine dehydrogenase YagT iron-sulfur-binding subunit: H4317_07960, H4317_12390.

De novo purine biosynthesis, PRPP + glutamine => IMP (module M00048, partly present):
1. 5-Phospho-alpha-D-ribose 1-diphosphate + L-Glutamine => 5-Phosphoribosylamine. 5-Phosphoribosylamine + Diphosphate + L-Glutamate <=> L-Glutamine + 5-Phospho-alpha-D-ribose 1-diphosphate + H2O (R01072, EC 2.4.2.14). Catalysed by amidophosphoribosyltransferase: purF (H4317_02220).
2. 5-Phosphoribosylamine => 5'-Phosphoribosylglycinamide. ATP + 5-Phosphoribosylamine + Glycine <=> ADP + Orthophosphate + 5'-Phosphoribosylglycinamide (R04144, EC 6.3.4.13). Catalysed by phosphoribosylamine---glycine ligase: purD (H4317_02210).
3. 5'-Phosphoribosylglycinamide => 5'-Phosphoribosyl-N-formylglycinamide. 10-Formyltetrahydrofolate + 5'-Phosphoribosylglycinamide <=> Tetrahydrofolate + 5'-Phosphoribosyl-N-formylglycinamide (R04325, EC 2.1.2.2). Catalysed by phosphoribosylglycinamide formyltransferase 1: purN (H4317_02215).
4. 5'-Phosphoribosyl-N-formylglycinamide => 2-(Formamido)-N1-(5'-phosphoribosyl)acetamidine. ATP + 5'-Phosphoribosyl-N-formylglycinamide + L-Glutamine + H2O <=> ADP + Orthophosphate + 2-(Formamido)-N1-(5'-phosphoribosyl)acetamidine + L-Glutamate (R04463, EC 6.3.5.3). Catalysed by phosphoribosylformylglycinamidine synthase subunit PurQ / glutaminase: H4317_02195; phosphoribosylformylglycinamidine synthase subunit PurSL: H4317_02190.
5. 2-(Formamido)-N1-(5'-phosphoribosyl)acetamidine => Aminoimidazole ribotide. ATP + 2-(Formamido)-N1-(5'-phosphoribosyl)acetamidine <=> ADP + Orthophosphate + Aminoimidazole ribotide (R04208, EC 6.3.3.1). Catalysed by phosphoribosylformylglycinamidine cyclo-ligase: H4317_02225.
6. Aminoimidazole ribotide => 5-Carboxyamino-1-(5-phospho-D-ribosyl)imidazole. Reaction R07404.
7. 5-Carboxyamino-1-(5-phospho-D-ribosyl)imidazole <=> 1-(5-Phospho-D-ribosyl)-5-amino-4-imidazolecarboxylate (R07405, EC 5.4.99.18). Catalysed by 5-(carboxyamino)imidazole ribonucleotide mutase: purE (H4317_14115).
8. 1-(5-Phospho-D-ribosyl)-5-amino-4-imidazolecarboxylate <=> 1-(5'-Phosphoribosyl)-5-amino-4-(N-succinocarboxamide)-imidazole. ATP + 1-(5-Phospho-D-ribosyl)-5-amino-4-imidazolecarboxylate + L-Aspartate <=> ADP + Orthophosphate + 1-(5'-Phosphoribosyl)-5-amino-4-(N-succinocarboxamide)-imidazole (R04591, EC 6.3.2.6). Catalysed by phosphoribosylaminoimidazole-succinocarboxamide synthase: H4317_02200.
9. 1-(5'-Phosphoribosyl)-5-amino-4-(N-succinocarboxamide)-imidazole <=> 1-(5'-Phosphoribosyl)-5-amino-4-imidazolecarboxamide. 1-(5'-Phosphoribosyl)-5-amino-4-(N-succinocarboxamide)-imidazole <=> Fumarate + 1-(5'-Phosphoribosyl)-5-amino-4-imidazolecarboxamide (R04559, EC 4.3.2.2). Catalysed by adenylosuccinate lyase: purB.
10. 1-(5'-Phosphoribosyl)-5-amino-4-imidazolecarboxamide => 1-(5'-Phosphoribosyl)-5-formamido-4-imidazolecarboxamide. 10-Formyltetrahydrofolate + 1-(5'-Phosphoribosyl)-5-amino-4-imidazolecarboxamide <=> Tetrahydrofolate + 1-(5'-Phosphoribosyl)-5-formamido-4-imidazolecarboxamide (R04560, EC 2.1.2.3). Catalysed by phosphoribosylaminoimidazolecarboxamide formyltransferase / IMP cyclohydrolase: purH (H4317_16670).
11. 1-(5'-Phosphoribosyl)-5-formamido-4-imidazolecarboxamide <=> IMP. IMP + H2O <=> 1-(5'-Phosphoribosyl)-5-formamido-4-imidazolecarboxamide (R01127, EC 3.5.4.10). Catalysed by phosphoribosylaminoimidazolecarboxamide formyltransferase / IMP cyclohydrolase: purH.

Adenine ribonucleotide degradation, AMP => Urate (module M00958, partly present):
1. AMP => IMP. Reaction R00181.
2. IMP => Inosine. IMP + H2O <=> Inosine + Orthophosphate (R01126, EC 3.1.3.5). Catalysed by 5'-nucleotidase: H4317_05175; 5'/3'-nucleotidase: surE.
3. From the substrate of step 1: AMP => Adenosine. AMP + H2O <=> Adenosine + Orthophosphate (R00183, EC 3.1.3.5). Catalysed by 5'-nucleotidase: H4317_05175; 5'/3'-nucleotidase: surE.
4. Adenosine => Inosine. Reaction R01560.
5. Inosine <=> Hypoxanthine. Inosine + Orthophosphate <=> Hypoxanthine + alpha-D-Ribose 1-phosphate (R01863, EC 2.4.2.1). Catalysed by purine-nucleoside phosphorylase: H4317_13925.
6. Hypoxanthine => Xanthine. Hypoxanthine + NAD+ + H2O <=> Xanthine + NADH + H+ (R01768, EC 1.17.1.4). Catalysed by xanthine dehydrogenase YagR molybdenum-binding subunit: H4317_07970, H4317_11430, H4317_12380; xanthine dehydrogenase YagS FAD-binding subunit: H4317_07965, H4317_11425, H4317_12385; xanthine dehydrogenase small subunit: H4317_15245; xanthine dehydrogenase large subunit: H4317_15250; xanthine dehydrogenase YagT iron-sulfur-binding subunit: H4317_07960, H4317_12390.
7. Xanthine => Urate. Reaction R02103 (H4317_07970, H4317_11430, H4317_12380, H4317_07965, H4317_11425, H4317_12385, H4317_15245, H4317_15250, H4317_07960, H4317_12390), as in step 4 of module M00959.

Further reactions:
  D-Ribose 5-phosphate => 5-Phospho-alpha-D-ribose 1-diphosphate. ATP + D-Ribose 5-phosphate <=> AMP + 5-Phospho-alpha-D-ribose 1-diphosphate (R01049, EC 2.7.6.1). Catalysed by ribose-phosphate pyrophosphokinase: H4317_15490.
  AMP => Adenine. AMP + H2O <=> Adenine + D-Ribose 5-phosphate (R00182, EC 3.2.2.4). Catalysed by AMP nucleosidase: H4317_12345.
  Adenine => Hypoxanthine. Adenine + H2O <=> Hypoxanthine + Ammonia (R01244, EC 3.5.4.2). Catalysed by adenine deaminase: ade (H4317_15870).
  Hypoxanthine => IMP. IMP + Diphosphate <=> Hypoxanthine + 5-Phospho-alpha-D-ribose 1-diphosphate (R01132, EC 2.4.2.8). Catalysed by hypoxanthine phosphoribosyltransferase: hpt (H4317_15005).
  Adenine <=> Deoxyadenosine. Deoxyadenosine + Orthophosphate <=> Adenine + 2-Deoxy-D-ribose 1-phosphate (R02557, EC 2.4.2.1). Catalysed by purine-nucleoside phosphorylase: H4317_13925.
  Deoxyadenosine => dAMP. ATP + Deoxyadenosine <=> ADP + dAMP (R02089, EC 2.7.1.76). Catalysed by deoxyadenosine/deoxycytidine kinase: H4317_14380.
  dAMP <=> dADP. ATP + dAMP <=> ADP + dADP (R01547, EC 2.7.4.3). Catalysed by adenylate kinase: H4317_15000.
  dAMP <=> Deoxyadenosine. dAMP + H2O <=> Deoxyadenosine + Orthophosphate (R02088, EC 3.1.3.5). Catalysed by 5'-nucleotidase: H4317_05175; 5'/3'-nucleotidase: surE.
  Deoxyinosine <=> Hypoxanthine. Deoxyinosine + Orthophosphate <=> Hypoxanthine + 2-Deoxy-D-ribose 1-phosphate (R02748, EC 2.4.2.1). Catalysed by purine-nucleoside phosphorylase: H4317_13925.
  Adenosine <=> Adenine. Adenosine + Orthophosphate <=> Adenine + alpha-D-Ribose 1-phosphate (R01561, EC 2.4.2.1). Catalysed by purine-nucleoside phosphorylase: H4317_13925.
  Xanthine => Xanthosine 5'-phosphate. Xanthosine 5'-phosphate + Diphosphate <=> Xanthine + 5-Phospho-alpha-D-ribose 1-diphosphate (R02142, EC 2.4.2.8). Catalysed by hypoxanthine phosphoribosyltransferase: hpt.
  Xanthosine 5'-phosphate => Xanthosine. Xanthosine 5'-phosphate + H2O <=> Xanthosine + Orthophosphate (R02719, EC 3.1.3.5). Catalysed by 5'-nucleotidase: H4317_05175; 5'/3'-nucleotidase: surE.
  Xanthosine <=> Xanthine. Xanthosine + Orthophosphate <=> Xanthine + alpha-D-Ribose 1-phosphate (R02297, EC 2.4.2.1). Catalysed by purine-nucleoside phosphorylase: H4317_13925.
  ATP => 3',5'-Cyclic AMP. ATP <=> 3',5'-Cyclic AMP + Diphosphate (R00089, EC 4.6.1.1). Catalysed by adenylate cyclase: H4317_09675.
  Guanine => GMP. GMP + Diphosphate <=> Guanine + 5-Phospho-alpha-D-ribose 1-diphosphate (R01229, EC 2.4.2.8). Catalysed by hypoxanthine phosphoribosyltransferase: hpt.
  dGTP => dGMP. dGTP + H2O <=> dGMP + Diphosphate (R01855, EC 3.6.1.-). Catalysed by XTP/dITP diphosphohydrolase: rdgB (H4317_04235).
  dGMP <=> Deoxyguanosine. dGMP + H2O <=> Deoxyguanosine + Orthophosphate (R01968, EC 3.1.3.5). Catalysed by 5'-nucleotidase: H4317_05175; 5'/3'-nucleotidase: surE.
  dGMP <=> dGDP. ATP + dGMP <=> ADP + dGDP (R02090, EC 2.7.4.8). Catalysed by guanylate kinase: gmk.
  N6-Succino-2-amino-2'-deoxyadenylate => dZMP. N6-Succino-2-amino-2'-deoxyadenylate <=> dZMP + Fumarate (R12851, EC 4.3.2.2). Catalysed by adenylosuccinate lyase: purB.
  dZMP => dZDP. dZMP + ATP <=> dZDP + ADP (R12852, EC 2.7.4.8). Catalysed by guanylate kinase: gmk.
  dZDP => dZTP. dZDP + ATP <=> dZTP + ADP (R12853, EC 2.7.4.6). Catalysed by nucleoside-diphosphate kinase: H4317_16575.
  Deoxyguanosine <=> Guanine. Deoxyguanosine + Orthophosphate <=> Guanine + 2-Deoxy-D-ribose 1-phosphate (R01969, EC 2.4.2.1). Catalysed by purine-nucleoside phosphorylase: H4317_13925.
  dGTP => Deoxyguanosine. dGTP + H2O <=> Deoxyguanosine + Triphosphate (R01856, EC 3.1.5.1). Catalysed by dGTPase: dgt (H4317_11655).
  GTP => Guanosine 3'-diphosphate 5'-triphosphate. ATP + GTP <=> AMP + Guanosine 3'-diphosphate 5'-triphosphate (R00429, EC 2.7.6.5). Catalysed by GTP diphosphokinase / guanosine-3',5'-bis(diphosphate) 3'-diphosphatase: H4317_06280.
  Guanosine 3'-diphosphate 5'-triphosphate <=> Guanosine 3',5'-bis(diphosphate). Guanosine 3'-diphosphate 5'-triphosphate + H2O <=> Guanosine 3',5'-bis(diphosphate) + Orthophosphate (R03409, EC 3.6.1.11, 3.6.1.40). Catalysed by exopolyphosphatase / guanosine-5'-triphosphate,3'-diphosphate pyrophosphatase: H4317_03675, H4317_10895.
  Guanosine 3',5'-bis(diphosphate) <=> GDP. Guanosine 3',5'-bis(diphosphate) + H2O <=> GDP + Diphosphate (R00336, EC 3.1.7.2). Catalysed by GTP diphosphokinase / guanosine-3',5'-bis(diphosphate) 3'-diphosphatase: H4317_06280.
  GTP => 3',5'-Cyclic GMP. GTP <=> 3',5'-Cyclic GMP + Diphosphate (R00434, EC 4.6.1.1). Catalysed by adenylate cyclase: H4317_09675.
  IDP <=> ITP. ATP + IDP <=> ADP + ITP (R00722, EC 2.7.4.6). Catalysed by nucleoside-diphosphate kinase: H4317_16575.
  ITP => IMP. ITP + H2O <=> IMP + Diphosphate (R00720, EC 3.6.1.66). Catalysed by XTP/dITP diphosphohydrolase: rdgB.
  ADP-ribose => D-Ribose 5-phosphate. ADP-ribose + H2O <=> AMP + D-Ribose 5-phosphate (R01054, EC 3.6.1.13, 3.6.1.-). Catalysed by ADP-ribose diphosphatase: H4317_08585, H4317_13410.
  alpha-D-Ribose 1-phosphate <=> D-Ribose 5-phosphate (R01057, EC 5.4.2.2). Catalysed by phosphoglucomutase: H4317_07310.
  XTP => Xanthosine 5'-phosphate. XTP + H2O <=> Xanthosine 5'-phosphate + Diphosphate (R02720, EC 3.6.1.66). Catalysed by XTP/dITP diphosphohydrolase: rdgB.
  dIDP <=> dITP. ATP + dIDP <=> ADP + dITP (R03530, EC 2.7.4.6). Catalysed by nucleoside-diphosphate kinase: H4317_16575.
  dITP => 2'-Deoxyinosine 5'-phosphate. dITP + H2O <=> 2'-Deoxyinosine 5'-phosphate + Diphosphate (R03531, EC 3.6.1.66). Catalysed by XTP/dITP diphosphohydrolase: rdgB.
  3'-AMP => Adenosine. 3'-AMP + H2O <=> Adenosine + Orthophosphate (R01562, EC 3.1.3.6). Catalysed by 5'/3'-nucleotidase: surE.
  Guanosine 3'-phosphate => Guanosine. Guanosine 3'-phosphate + H2O <=> Guanosine + Orthophosphate (R02148, EC 3.1.3.6). Catalysed by 5'/3'-nucleotidase: surE.

Modules complete in this genome:
  Adenine ribonucleotide biosynthesis, IMP => ADP,ATP (M00049)
  Guanine ribonucleotide biosynthesis, IMP => GDP,GTP (M00050)
  Deoxyribonucleotide biosynthesis, ADP/GDP/CDP/UDP => dATP/dGTP/dCTP/dUTP (M00053)
  PRPP biosynthesis, ribose-5P => PRPP (M00005)
  Guanine ribonucleotide degradation, GMP => Urate (M00959)
